DNA replication - Chryseobacterium taihuense
KEGG pathway ctai03030
Organism: Chryseobacterium taihuense (Prokaryotes > Bacteria > Bacteroidota > Chryseobacterium)
The steps and any description are KEGG's general ones. This genome's genes are matched to them by orthology.
Only part of this genome's gene assignments is listed here.
Class: Genetic Information Processing > Replication and repair

Genes:
* ligA (NCTC12078_00856): DNA ligase [K01972; EC 6.5.1.2]
* dnaC (NCTC12078_02618): Replicative DNA helicase [K02314; EC 5.6.2.3]
* dnaG_1 (NCTC12078_02302): DNA primase [K02316; EC 2.7.7.101]
* dnaG_2 (NCTC12078_02953): DNA primase [K02316; EC 2.7.7.101]
* polA (NCTC12078_01091): DNA polymerase I [K02335; EC 2.7.7.7]
* dnaE (NCTC12078_00017): DNA polymerase III subunit alpha [K02337; EC 2.7.7.7]
* dnaN (NCTC12078_00094): DNA polymerase III subunit beta [K02338; EC 2.7.7.7]
* NCTC12078_00471: DNA polymerase III subunit delta [K02340; EC 2.7.7.7]
* NCTC12078_01108: DNA polymerase III subunit delta' [K02341; EC 2.7.7.7]
* dinG_1 (NCTC12078_00953): Probable ATP-dependent helicase dinG homolog [K02342; EC 2.7.7.7]
* dnaQ (NCTC12078_01393): DNA polymerase III subunit epsilon [K02342; EC 2.7.7.7]
* dinG_2 (NCTC12078_02072): Probable ATP-dependent helicase dinG homolog [K02342; EC 2.7.7.7]
* dnaX (NCTC12078_00717): DNA polymerase III subunit tau [K02343; EC 2.7.7.7]
* ssb_1 (NCTC12078_00282): single-strand DNA-binding protein [K03111]
* ssb_2 (NCTC12078_01661): single-strand DNA-binding protein [K03111]
* ssb_3 (NCTC12078_03039): single-strand DNA-binding protein [K03111]
* rnhA (NCTC12078_02616): Ribonuclease HI [K03469; EC 3.1.26.4]
* rnhB (NCTC12078_01857): Ribonuclease HII [K03470; EC 3.1.26.4]
